Aminobenzoate degradation in unclassified Anaerobutyricum (metagenomic species pangenome msp_0358)
Subsystem of Gut microbiome atlas model msp_0358, a genome-scale metabolic model of unclassified Anaerobutyricum (metagenomic species pangenome msp_0358). It holds 4 reactions.
The model file names no subsystems; reactions are grouped by the subsystem or pathway that their identifiers have in BiGG, VMH, KEGG or MetaCyc, so a group may be only a fragment of its pathway.

1. Benzoyl phosphate phosphohydrolase (rxn01034), EC 3.6.1.7
   H2O + Benzoyl phosphate => Phosphate + 2 H+ + Benzoate  (cytosol)

2. Nitrile aminohydrolase (rxn03870), EC 3.5.5.1
   2 H2O + Cyanobenzene <=> NH3 + Benzoate  (cytosol)

3. 4-Nitrophenyl phosphate phosphohydrolase (rxn02166), EC 3.1.3.1, 3.1.3.2, 3.1.3.41
   H2O + 4-Nitrophenyl phosphate => Phosphate + H+ + PNP  (cytosol)

4. 3-hydroxy-5-oxohexanoyl-CoA:acetate CoA-transferase (rxn07623), EC 2.8.3.8
   Acetyl-CoA + 3-Hydroxy-5-oxohexanoate <=> Acetate + 3-Hydroxy-5-oxohexanoyl-CoA  (cytosol)